Organism: Scandinavium goeteborgense. Proteins placed by automatic annotation (unreviewed entries).

Sub-pathway: AMP from IMP
Step 1 of 2: adenylosuccinate synthase (EC 6.3.4.4). Genes: purA (EC847_10772, A0A4R6EJ59)
  IMP + L-aspartate + GTP = N(6)-(1,2-dicarboxyethyl)-AMP + GDP + phosphate + 2 H(+) [RHEA:15753]
Step 2 of 2: adenylosuccinate lyase (EC 4.3.2.2). Genes: EC847_101428 (A0A4V3BQT6)
  N(6)-(1,2-dicarboxyethyl)-AMP = fumarate + AMP [RHEA:16853]
  (2S)-2-[5-amino-1-(5-phospho-beta-D-ribosyl)imidazole-4-carboxamido]succinate = 5-amino-1-(5-phospho-beta-D-ribosyl)imidazole-4-carboxamide + fumarate [RHEA:23920]

Pathway: AMP biosynthesis via de novo pathway (purine metabolism) in Scandinavium goeteborgense.
